Vitamin digestion and absorption - Oncorhynchus tshawytscha (Chinook salmon)
KEGG pathway otw04977
Organism: Oncorhynchus tshawytscha (Chinook salmon) (Eukaryotes > Animals > Fishes > other Teleostei)
Projected from a reference pathway through KEGG orthologs, so not all of it need apply to this organism.
Class: Organismal Systems > Digestive system

Interactions and regulation (reference wiring, genes placed by orthology)
Key: -> activation, -| inhibition, => induced expression, =| repressed expression, --- binding, -+- dissociation, ..> indirect effect, -/- lost interaction, ... state change.
cubn --- 112239690 [AMN]/121845442 [AMN]
Cyanocobalamin/Methylcobalamin/Cobamide coenzyme --- cubn
Cyanocobalamin/Methylcobalamin/Cobamide coenzyme --- mmachc
112262846 [TCN2] --- Cyanocobalamin/Methylcobalamin/Cobamide coenzyme
Retinol --- 112235996 [RBP2]

Genes
112237687: lecithin retinol acyltransferase [K00678; EC 2.3.1.135]
lratb.1 (112241754): lecithin retinol acyltransferase [K00678; EC 2.3.1.135]
112262267: lecithin retinol acyltransferase [K00678; EC 2.3.1.135]
112262268: lecithin retinol acyltransferase [K00678; EC 2.3.1.135]
121847620: lecithin retinol acyltransferase-like [K00678; EC 2.3.1.135]
btd (112240210): biotinidase [K01435; EC 3.5.1.12]
112264467: biotinidase isoform X1 [K01435; EC 3.5.1.12]
112230236: multidrug resistance-associated protein 1 isoform X2 [K05665; EC 7.6.2.3]
112248043: multidrug resistance-associated protein 1-like [K05665; EC 7.6.2.3]
112263710: multidrug resistance-associated protein 1 isoform X1 [K05665; EC 7.6.2.3]
abcd4 (112236687): ATP-binding cassette sub-family D member 4 isoform X1 [K05678; EC 7.6.2.8]
112265202: apolipoprotein A-I-1 [K08757]
112266843: apolipoprotein A-I-2 [K08757]
112237857: apolipoprotein A-IV-like [K08760]
112220225: scavenger receptor class B member 1 isoform X1 [K13885]
112230870: scavenger receptor class B member 1 isoform X1 [K13885]
slc5a6a (112250357): solute carrier family 5 (sodium-dependent multivitamin transporter), member 6 [K14386]
slc5a6b (112256928): solute carrier family 5 (sodium-dependent multivitamin transporter), member 6 [K14386]
112261503: solute carrier family 5 (sodium-dependent multivitamin transporter), member 6 [K14386]
112261915: solute carrier family 5 (sodium-dependent multivitamin transporter), member 6 [K14386]
apoba (112232890): apolipoprotein B-100 [K14462]
slc19a1 (112253634): solute carrier family 19 (folate transporter), member 1 [K14609]
112251599: thiamine transporter 2-like [K14610]
112218760: solute carrier family 23 (nucleobase transporter), member 1 [K14611]
si:dkey-106n21.1 (112219146): solute carrier family 23 (nucleobase transporter), member 1 [K14611]
112228264: solute carrier family 23 (nucleobase transporter), member 1 [K14611]
112258318: solute carrier family 23 (nucleobase transporter), member 1 [K14611]
zgc:174356 (112250100): MFS transporter, PCFT/HCP family, solute carrier family 46 (folate transporter), member 1 [K14613]
slc46a1 (112267018): MFS transporter, PCFT/HCP family, solute carrier family 46 (folate transporter), member 1 [K14613]
cubn (112215556): cubilin isoform X1 [K14616]
lmbrd1 (112260241): lysosomal cobalamin transport escort protein LMBD1 [K14617]
mmachc (112251067): cyanocobalamin reductase \/ alkylcobalamin dealkylase [K14618; EC 1.16.1.6, 2.5.1.151]
112262846: transcobalamin-2 [K14619]
112217892: phospholipase B1, membrane-associated-like isoform X1 [K14621; EC 3.1.1.4, 3.1.1.5]
112222909: phospholipase B1, membrane-associated-like [K14621; EC 3.1.1.4, 3.1.1.5]
112250504: phospholipase B1, membrane-associated-like isoform X1 [K14621; EC 3.1.1.4, 3.1.1.5]
si:dkey-177p2.18 (112251751): phospholipase B1, membrane-associated [K14621; EC 3.1.1.4, 3.1.1.5]
112235996: retinol-binding protein 2-like [K14622]
112239690: LOW QUALITY PROTEIN: protein amnionless [K18259]
121845442: LOW QUALITY PROTEIN: protein amnionless-like [K18259]
